A KEGG organism pathway
Organism: Orrella daihaiensis (Prokaryotes > Bacteria > Betaproteobacteria > Orrella)
Genes are placed on KEGG's reference pathway by orthology. The organism may not use every step.
Only part of this genome's gene assignments is listed here.

[Reaction sequence 1]
(1) D-Fructose 6-phosphate => D-Glucosamine 6-phosphate. L-Glutamine + D-Fructose 6-phosphate <=> L-Glutamate + D-Glucosamine 6-phosphate (R00768, EC 2.6.1.16). Catalysed by glutamine---fructose-6-phosphate transaminase (isomerizing): glmS (DHf2319_00880).
(2) D-Glucosamine 6-phosphate <=> alpha-D-Glucosamine 1-phosphate. alpha-D-Glucosamine 1-phosphate <=> D-Glucosamine 6-phosphate (R02060, EC 5.4.2.10). Catalysed by phosphoglucosamine mutase: glmM (DHf2319_02710).
(3) alpha-D-Glucosamine 1-phosphate => N-Acetyl-alpha-D-glucosamine 1-phosphate. Acetyl-CoA + alpha-D-Glucosamine 1-phosphate <=> CoA + N-Acetyl-alpha-D-glucosamine 1-phosphate (R05332, EC 2.3.1.157). Catalysed by bifunctional UDP-N-acetylglucosamine pyrophosphorylase / glucosamine-1-phosphate N-acetyltransferase: glmU (DHf2319_01200).
(4) N-Acetyl-alpha-D-glucosamine 1-phosphate => UDP-N-acetyl-alpha-D-glucosamine. UTP + N-Acetyl-alpha-D-glucosamine 1-phosphate <=> Diphosphate + UDP-N-acetyl-alpha-D-glucosamine (R00416, EC 2.7.7.23). Catalysed by bifunctional UDP-N-acetylglucosamine pyrophosphorylase / glucosamine-1-phosphate N-acetyltransferase: glmU.
(5) UDP-N-acetyl-alpha-D-glucosamine => UDP-N-acetyl-3-(1-carboxyvinyl)-D-glucosamine. Phosphoenolpyruvate + UDP-N-acetyl-alpha-D-glucosamine <=> UDP-N-acetyl-3-(1-carboxyvinyl)-D-glucosamine + Orthophosphate (R00660, EC 2.5.1.7). Catalysed by UDP-N-acetylglucosamine 1-carboxyvinyltransferase: murA (DHf2319_01335).
(6) UDP-N-acetyl-3-(1-carboxyvinyl)-D-glucosamine => UDP-N-acetylmuramate. UDP-N-acetylmuramate + NAD+ <=> UDP-N-acetyl-3-(1-carboxyvinyl)-D-glucosamine + NADH + H+ (R03191, EC 1.3.1.98). Catalysed by UDP-N-acetylmuramate dehydrogenase: murB (DHf2319_05845). Alternatively: UDP-N-acetylmuramate + NADP+ <=> UDP-N-acetyl-3-(1-carboxyvinyl)-D-glucosamine + NADPH + H+ (R03192, EC 1.3.1.98). Catalysed by UDP-N-acetylmuramate dehydrogenase: murB.

[Reaction sequence 2]
(1) 1,6-Anhydro-N-acetyl-beta-muramate => N-Acetylmuramic acid 6-phosphate. ATP + 1,6-Anhydro-N-acetyl-beta-muramate + H2O <=> ADP + N-Acetylmuramic acid 6-phosphate (R12755, EC 2.7.1.170). Catalysed by anhydro-N-acetylmuramic acid kinase: DHf2319_12075.
(2) N-Acetylmuramic acid 6-phosphate => N-Acetylmuramate. N-Acetylmuramic acid 6-phosphate + H2O <=> N-Acetylmuramate + Orthophosphate (R11785, EC 3.1.3.105). Catalysed by N-acetyl-D-muramate 6-phosphate phosphatase: DHf2319_10230.
(3) N-Acetylmuramate => N-Acetylmuramic acid alpha-1-phosphate. N-Acetylmuramate + ATP <=> N-Acetylmuramic acid alpha-1-phosphate + ADP (R11024, EC 2.7.1.221). Catalysed by N-acetylmuramate 1-kinase: DHf2319_11045.
(4) N-Acetylmuramic acid alpha-1-phosphate => UDP-N-acetylmuramate. N-Acetylmuramic acid alpha-1-phosphate + UTP <=> UDP-N-acetylmuramate + Diphosphate (R11025, EC 2.7.7.99). Catalysed by N-acetyl-alpha-D-muramate 1-phosphate uridylyltransferase: DHf2319_11050.

[Reaction sequence 3]
(1) D-Fructose 6-phosphate <=> D-Mannose 6-phosphate. D-Mannose 6-phosphate <=> D-Fructose 6-phosphate (R00772, EC 5.3.1.8). Catalysed by mannose-1-phosphate guanylyltransferase / mannose-6-phosphate isomerase: DHf2319_00340.
(2) D-Mannose 6-phosphate <=> D-Mannose 1-phosphate (R01818, EC 5.4.2.8). Catalysed by phosphomannomutase / phosphoglucomutase: DHf2319_02270.
(3) D-Mannose 1-phosphate <=> GDP-mannose. GTP + D-Mannose 1-phosphate <=> Diphosphate + GDP-mannose (R00885, EC 2.7.7.13). Catalysed by mannose-1-phosphate guanylyltransferase / mannose-6-phosphate isomerase: DHf2319_00340.

[Reaction sequence 4 (genes listed for only part of it)]
(1) alpha-D-Glucose => alpha-D-Glucose 6-phosphate. Reaction R01786 or R02189.
(2) alpha-D-Glucose 6-phosphate <=> D-Glucose 1-phosphate. D-Glucose 1-phosphate <=> alpha-D-Glucose 6-phosphate (R00959, EC 5.4.2.2). Catalysed by phosphomannomutase / phosphoglucomutase: DHf2319_02270.
(3) D-Glucose 1-phosphate <=> UDP-glucose. UTP + D-Glucose 1-phosphate <=> Diphosphate + UDP-glucose (R00289, EC 2.7.7.9). Catalysed by UTP--glucose-1-phosphate uridylyltransferase: galU (DHf2319_05740).

[Further reactions]
  UDP-glucose => UDP-glucuronate. UDP-glucose + H2O + 2 NAD+ <=> UDP-glucuronate + 2 NADH + 2 H+ (R00286, EC 1.1.1.22). Catalysed by UDPglucose 6-dehydrogenase: DHf2319_08050.
  UDP-glucose <=> UDP-alpha-D-galactose (R00291, EC 5.1.3.2). Catalysed by UDP-glucose 4-epimerase: galE (DHf2319_06090), DHf2319_11800.
  N-Acetyl-D-glucosamine => N-Acetyl-alpha-D-glucosamine 1-phosphate. N-Acetyl-D-glucosamine + ATP <=> N-Acetyl-alpha-D-glucosamine 1-phosphate + ADP (R08968, EC 2.7.1.162, 2.7.1.-). Catalysed by N-acetylmuramate 1-kinase: DHf2319_11045.
  Chitobiose => N-Acetyl-D-glucosamine. Chitobiose + H2O <=> 2 N-Acetyl-D-glucosamine (R00022, EC 3.2.1.52). Catalysed by beta-N-acetylhexosaminidase: nagZ (DHf2319_04740).
  alpha-D-Glucose 6-phosphate <=> beta-D-Fructose 6-phosphate (R02740, EC 5.3.1.9). Catalysed by glucose-6-phosphate isomerase: pgi (DHf2319_02265).
  alpha-D-Glucose 6-phosphate <=> D-Fructose 6-phosphate (R13199, EC 5.3.1.9). Catalysed by glucose-6-phosphate isomerase: pgi.
  D-Glucose 1-phosphate => dTDP-glucose. dTTP + D-Glucose 1-phosphate <=> Diphosphate + dTDP-glucose (R02328, EC 2.7.7.24). Catalysed by glucose-1-phosphate thymidylyltransferase: rfbA (DHf2319_13230).
  D-Mannose => D-Mannose 6-phosphate. Protein N(pi)-phospho-L-histidine + D-Mannose <=> Protein histidine + D-Mannose 6-phosphate (R02630, EC 2.7.1.191). Catalysed by mannose PTS system EIIA component: DHf2319_07885.
  D-Fructose => D-Fructose 6-phosphate. ATP + D-Fructose <=> ADP + D-Fructose 6-phosphate (R00760, EC 2.7.1.4). Catalysed by fructokinase: DHf2319_01975.

Name of this pathway: Amino sugar and nucleotide sugar metabolism - Orrella daihaiensis
KEGG pathway odh00520
Class: Metabolism > Glycan biosynthesis and metabolism

[Modules complete in this genome]
  UDP-GlcNAc biosynthesis, prokaryotes, Fru-6P => UDP-GlcNAc (M00909)
  UDP-MurNAc biosynthesis, Fru-6P => UDP-MurNAc (M00995)
  UDP-MurNAc biosynthesis, anhMurNAc => UDP-MurNAc (M00996)
  GDP-Man biosynthesis, Fru-6P => GDP-Man (M01000)
